Protein modification > phosphorylation > protein kinase (NAK)
Calamus simplicifolius, MapMan bin assignment (PLAZA 5.0)

Identifier: 18.4.13
Parent bin: Protein modification > phosphorylation

Genes assigned to this bin (7):
CALSI_Maker00010722, CALSI_Maker00010725, CALSI_Maker00022107, CALSI_Maker00030179, CALSI_Maker00038991, CALSI_Maker00046455, CALSI_Maker00050362
